A KEGG organism pathway
Organism: Streptomyces aureoverticillatus (Prokaryotes > Bacteria > Actinomycetota > Streptomyces)
Genes are placed on KEGG's reference pathway by orthology. The organism may not use every step.

Reactions
- L-Asparagine => L-Aspartate. L-Asparagine + H2O <=> L-Aspartate + Ammonia (R00485, EC 3.5.1.1). Catalysed by L-asparaginase: G3H79_26995, G3H79_38070; L-asparaginase / beta-aspartyl-peptidase: G3H79_32950.
- 3-Cyano-L-alanine => gamma-Glutamyl-beta-cyanoalanine. 3-Cyano-L-alanine + L-Glutamate <=> gamma-Glutamyl-beta-cyanoalanine + H2O (R03970, EC 2.3.2.2). Catalysed by gamma-glutamyltranspeptidase / glutathione hydrolase: G3H79_06095, ggt (G3H79_06230).
- 3-Aminopropiononitrile => gamma-Glutamyl-beta-aminopropiononitrile. 3-Aminopropiononitrile + L-Glutamate <=> gamma-Glutamyl-beta-aminopropiononitrile + H2O (R03971, EC 2.3.2.2). Catalysed by gamma-glutamyltranspeptidase / glutathione hydrolase: G3H79_06095, ggt.
- Dhurrin => (S)-4-Hydroxymandelonitrile. Dhurrin + H2O <=> (S)-4-Hydroxymandelonitrile + beta-D-Glucose (R10035, EC 3.2.1.21). Catalysed by beta-glucosidase: G3H79_03880, G3H79_32285; beta-glucosidase: G3H79_24020, G3H79_25310, G3H79_35990.
- Glycine <=> L-Serine. 5,10-Methylenetetrahydrofolate + Glycine + H2O <=> Tetrahydrofolate + L-Serine (R00945, EC 2.1.2.1). Catalysed by glycine hydroxymethyltransferase: G3H79_10470, G3H79_11190, G3H79_13750.
- Prunasin => Mandelonitrile. Prunasin + H2O <=> Mandelonitrile + D-Glucose (R02558, EC 3.2.1.21). Catalysed by beta-glucosidase: G3H79_03880, G3H79_32285; beta-glucosidase: G3H79_24020, G3H79_25310, G3H79_35990.
- Amygdalin => Prunasin. Prunasin + D-Glucose <=> Amygdalin + H2O (R02985, EC 3.2.1.21). Catalysed by beta-glucosidase: G3H79_03880, G3H79_32285; beta-glucosidase: G3H79_24020, G3H79_25310, G3H79_35990.
- Lotaustralin => (2R)-2-Hydroxy-2-methylbutanenitrile. Lotaustralin + H2O <=> (2R)-2-Hydroxy-2-methylbutanenitrile + beta-D-Glucose (R10039, EC 3.2.1.21). Catalysed by beta-glucosidase: G3H79_03880, G3H79_32285; beta-glucosidase: G3H79_24020, G3H79_25310, G3H79_35990.
- Linamarin => Acetone cyanohydrin. Linamarin + H2O <=> Acetone cyanohydrin + beta-D-Glucose (R10040, EC 3.2.1.21). Catalysed by beta-glucosidase: G3H79_03880, G3H79_32285; beta-glucosidase: G3H79_24020, G3H79_25310, G3H79_35990.

Name of this pathway: Cyanoamino acid metabolism - Streptomyces aureoverticillatus
KEGG pathway saov00460
Class: Metabolism > Metabolism of other amino acids
